One subsystem of AGORA2 Clostridioides difficile ERR1204032, a genome-scale metabolic model of Clostridioides difficile ERR1204032, version 2.01: 33 reactions and 43 genes.

- Water + Salicin 6-phosphate => 2-(Hydroxymethyl)phenol + D-Glucose 6-phosphate in the cytosol. 6-phospho-beta-glucosidase (EC 3.2.1.86), encoded by ERR1204032.contigs.RAST.CDS.2714 or ERR1204032.contigs.RAST.CDS.783 or ERR1204032.contigs.RAST.CDS.3554 or ERR1204032.contigs.RAST.CDS.1172 or ERR1204032.contigs.RAST.CDS.3555 or ERR1204032.contigs.RAST.CDS.1189 or ERR1204032.contigs.RAST.CDS.3571 or ERR1204032.contigs.RAST.CDS.3708 or ERR1204032.contigs.RAST.CDS.1179.
- D-Glucose 6-phosphate <=> beta-D-glucose 6-phosphate in the cytosol. alpha-D-Glucose 6-phosphate ketol-isomerase (EC 5.3.1.9), encoded by ERR1204032.contigs.RAST.CDS.3008.
- beta-D-glucose 6-phosphate <=> D-Fructose 6-phosphate in the cytosol. beta-D-Glucose 6-phosphate ketol-isomerase (EC 5.3.1.9), encoded by ERR1204032.contigs.RAST.CDS.3008.
- ATP + D-Fructose 6-phosphate => ADP + D-Fructose 1,6-bisphosphate + proton in the cytosol. Phosphofructokinase (EC 2.7.1.11), encoded by ERR1204032.contigs.RAST.CDS.3101.
- D-Fructose 1,6-bisphosphate <=> Dihydroxyacetone phosphate + Glyceraldehyde 3-phosphate in the cytosol. Fructose-Bisphosphate Aldolase (EC 4.1.2.13), encoded by ERR1204032.contigs.RAST.CDS.798 or ERR1204032.contigs.RAST.CDS.1167.
- Dihydroxyacetone phosphate <=> Glyceraldehyde 3-phosphate in the cytosol. Triose-Phosphate Isomerase (EC 5.3.1.1), encoded by ERR1204032.contigs.RAST.CDS.140.
- Glyceraldehyde 3-phosphate + Water + Nicotinamide adenine dinucleotide phosphate => 3-Phospho-D-glycerate + 2 proton + Nicotinamide adenine dinucleotide phosphate - reduced in the cytosol. glyceraldehyde-3-phosphate dehydrogenase (NADP+) irreversible, encoded by ERR1204032.contigs.RAST.CDS.554.
- 3-Phospho-D-glycerate + ATP <=> 3-Phospho-D-glyceroyl phosphate + ADP in the cytosol. Phosphoglycerate Kinase (EC 2.7.2.3), encoded by ERR1204032.contigs.RAST.CDS.139.
- Glyceraldehyde 3-phosphate + Nicotinamide adenine dinucleotide + hydrogenphosphate <=> 3-Phospho-D-glyceroyl phosphate + proton + Nicotinamide adenine dinucleotide - reduced in the cytosol. Glyceraldehyde-3-Phosphate Dehydrogenase (EC 1.2.1.12, 1.2.1.59), encoded by ERR1204032.contigs.RAST.CDS.1549 or ERR1204032.contigs.RAST.CDS.138.
- D-Glycerate 2-phosphate <=> 3-Phospho-D-glycerate in the cytosol. Phosphoglycerate Mutase (EC 5.4.2.1, 5.4.2.11, 5.4.2.12), encoded by ERR1204032.contigs.RAST.CDS.1597 or ERR1204032.contigs.RAST.CDS.141.
- D-Fructose 1,6-bisphosphate + Water => D-Fructose 6-phosphate + hydrogenphosphate in the cytosol. Fructose-Bisphosphatase (EC 3.1.3.11), encoded by ERR1204032.contigs.RAST.CDS.1833.
- D-Glucose 6-phosphate <=> D-Fructose 6-phosphate in the cytosol. Glucose-6-Phosphate Isomerase (EC 5.3.1.9), encoded by ERR1204032.contigs.RAST.CDS.3008.
- beta D-Glucose 1-phosphate <=> beta-D-glucose 6-phosphate in the cytosol. phosphoglucomutase (EC 5.4.2.2), encoded by ERR1204032.contigs.RAST.CDS.1174 or ERR1204032.contigs.RAST.CDS.2414.
- Water + Salicin 6-phosphate => 2-(Hydroxymethyl)phenol + beta-D-glucose 6-phosphate in the cytosol. Salicin 6 phosphate glucohydrolase (EC 3.2.1.86), encoded by ERR1204032.contigs.RAST.CDS.1172 or ERR1204032.contigs.RAST.CDS.3554 or ERR1204032.contigs.RAST.CDS.3555 or ERR1204032.contigs.RAST.CDS.1189 or ERR1204032.contigs.RAST.CDS.3571 or ERR1204032.contigs.RAST.CDS.3708 or ERR1204032.contigs.RAST.CDS.1179 or ERR1204032.contigs.RAST.CDS.2714 or ERR1204032.contigs.RAST.CDS.783.
- Arbutin 6-phosphate + Water => D-Glucose 6-phosphate + Hydroquinone in the cytosol. Arbutin 6-phosphate glucohydrolase (EC 3.2.1.86), encoded by ERR1204032.contigs.RAST.CDS.2714 or ERR1204032.contigs.RAST.CDS.783 or ERR1204032.contigs.RAST.CDS.3571 or ERR1204032.contigs.RAST.CDS.3708 or ERR1204032.contigs.RAST.CDS.1179 or ERR1204032.contigs.RAST.CDS.3554 or ERR1204032.contigs.RAST.CDS.1172 or ERR1204032.contigs.RAST.CDS.3555 or ERR1204032.contigs.RAST.CDS.1189.
- Arbutin 6-phosphate + Water => beta-D-glucose 6-phosphate + Hydroquinone in the cytosol. Arbutin 6-phosphate glucohydrolase (EC 3.2.1.86), encoded by ERR1204032.contigs.RAST.CDS.3554 or ERR1204032.contigs.RAST.CDS.1172 or ERR1204032.contigs.RAST.CDS.3555 or ERR1204032.contigs.RAST.CDS.1189 or ERR1204032.contigs.RAST.CDS.3571 or ERR1204032.contigs.RAST.CDS.3708 or ERR1204032.contigs.RAST.CDS.1179 or ERR1204032.contigs.RAST.CDS.2714 or ERR1204032.contigs.RAST.CDS.783.
- Ethanol + Nicotinamide adenine dinucleotide <=> Acetaldehyde + proton + Nicotinamide adenine dinucleotide - reduced in the cytosol. alcohol dehydrogenase (ethanol) (EC 1.1.1.1, 1.1.1.71), encoded by ERR1204032.contigs.RAST.CDS.3642 or ERR1204032.contigs.RAST.CDS.3684 or ERR1204032.contigs.RAST.CDS.1200 or ERR1204032.contigs.RAST.CDS.3545 or ERR1204032.contigs.RAST.CDS.762 or ERR1204032.contigs.RAST.CDS.3321.
- Acetaldehyde + Water + Nicotinamide adenine dinucleotide => Acetate + 2 proton + Nicotinamide adenine dinucleotide - reduced in the cytosol. Aldehyde Dehydrogenase (Acetaldehyde, NAD) (EC 1.2.1.3, 1.2.1.5), encoded by ERR1204032.contigs.RAST.CDS.2432.
- Acetate + ATP + Coenzyme A => Acetyl-CoA + AMP + Diphosphate in the cytosol. Acetyl Coenzyme A Synthetase (EC 6.2.1.1), no gene assigned.
- S-Acetyldihydrolipoamide + Coenzyme A <=> Acetyl-CoA + dihydrolipoamide in the cytosol. pyruvate dehydrogenase (dihydrolipoamide) reversible (EC 2.3.1.12), encoded by ERR1204032.contigs.RAST.CDS.212.
- dihydrolipoamide + Nicotinamide adenine dinucleotide => proton + lipoamide + Nicotinamide adenine dinucleotide - reduced in the cytosol. pyruvate dehydrogenase (dihydrolipoamide dehydrogenase) (EC 1.8.1.4), encoded by ERR1204032.contigs.RAST.CDS.2627 or ERR1204032.contigs.RAST.CDS.213 or ERR1204032.contigs.RAST.CDS.3639.
- proton + lipoamide + Pyruvate => S-Acetyldihydrolipoamide + Carbon dioxide in the cytosol. pyruvate dehydrogenase (lipoamide) (EC 1.2.4.1), no gene assigned.
- 6-Phospho-beta-D-glucosyl-(1,4)-D-glucose + Water => D-Glucose 6-phosphate + D-glucose in the cytosol. 6-phospho-beta-glucosidase (EC 3.2.1.86), encoded by ERR1204032.contigs.RAST.CDS.1179 or ERR1204032.contigs.RAST.CDS.3708 or ERR1204032.contigs.RAST.CDS.3571 or ERR1204032.contigs.RAST.CDS.1189 or ERR1204032.contigs.RAST.CDS.3555 or ERR1204032.contigs.RAST.CDS.1172 or ERR1204032.contigs.RAST.CDS.3554 or ERR1204032.contigs.RAST.CDS.783 or ERR1204032.contigs.RAST.CDS.2714.
- ATP + D-glucose => ADP + D-Glucose 6-phosphate + proton in the cytosol. Hexokinase (D-Glucose:ATP) (EC 2.7.1.1, 2.7.1.2), no gene assigned.
- D-Glycerate 2-phosphate <=> Water + Phosphoenolpyruvate in the cytosol. Enolase (EC 4.2.1.11), encoded by ERR1204032.contigs.RAST.CDS.142.
- ADP + proton + Phosphoenolpyruvate => ATP + Pyruvate in the cytosol. Pyruvate Kinase (EC 2.7.1.40), encoded by ERR1204032.contigs.RAST.CDS.3100.
- L-lactate + Nicotinamide adenine dinucleotide <=> proton + Nicotinamide adenine dinucleotide - reduced + Pyruvate in the cytosol. L-Lactate Dehydrogenase (EC 1.1.1.27), encoded by ERR1204032.contigs.RAST.CDS.2389.
- ATP + hydrogenphosphate + Pyruvate => AMP + proton + Phosphoenolpyruvate + Diphosphate in the cytosol. Pyruvate,phosphate dikinase. (EC 2.7.9.1), encoded by ERR1204032.contigs.RAST.CDS.3394.
- ATP + Water + Pyruvate => AMP + 2 proton + Phosphoenolpyruvate + hydrogenphosphate in the cytosol. phosphoenolpyruvate synthase (EC 2.7.9.2), encoded by ERR1204032.contigs.RAST.CDS.556.
- ATP + D-Fructose 1-phosphate => ADP + D-Fructose 1,6-bisphosphate + proton in the cytosol. fructose-1-phosphate kinase (EC 2.7.1.56), encoded by ERR1204032.contigs.RAST.CDS.1304 and ERR1204032.contigs.RAST.CDS.2497.
- ATP + D-Glucose 1-phosphate + proton => ADP alpha-D-glucoside(2-) + Diphosphate in the cytosol. glucose-1-phosphate adenylyltransferase (EC 2.7.7.27), encoded by ERR1204032.contigs.RAST.CDS.2774 and ERR1204032.contigs.RAST.CDS.2775.
- ATP + D-Tagatose 6-phosphate => ADP + proton + D-Tagatose 1,6-biphosphate in the cytosol. Phosphofructokinase (EC 2.7.1.11), encoded by (ERR1204032.contigs.RAST.CDS.1304 and ERR1204032.contigs.RAST.CDS.2497) or ERR1204032.contigs.RAST.CDS.3101.
- D-Glyceraldehyde + Water + Nicotinamide adenine dinucleotide <=> D-glycerate + 2 proton + Nicotinamide adenine dinucleotide - reduced in the cytosol. D-Glyceraldehyde:NAD+ Oxidoreductase Ec:1.2.1.3, encoded by ERR1204032.contigs.RAST.CDS.2432.

Genes: ERR1204032.contigs.RAST.CDS.2714, ERR1204032.contigs.RAST.CDS.783, ERR1204032.contigs.RAST.CDS.3554, ERR1204032.contigs.RAST.CDS.1172, ERR1204032.contigs.RAST.CDS.3555, ERR1204032.contigs.RAST.CDS.1189, ERR1204032.contigs.RAST.CDS.3571, ERR1204032.contigs.RAST.CDS.3708, ERR1204032.contigs.RAST.CDS.1179, ERR1204032.contigs.RAST.CDS.3642, ERR1204032.contigs.RAST.CDS.3684, ERR1204032.contigs.RAST.CDS.1200, ERR1204032.contigs.RAST.CDS.3545, ERR1204032.contigs.RAST.CDS.762, ERR1204032.contigs.RAST.CDS.3321, ERR1204032.contigs.RAST.CDS.2432, ERR1204032.contigs.RAST.CDS.554, ERR1204032.contigs.RAST.CDS.142, ERR1204032.contigs.RAST.CDS.798, ERR1204032.contigs.RAST.CDS.1167, ERR1204032.contigs.RAST.CDS.1833, ERR1204032.contigs.RAST.CDS.1304, ERR1204032.contigs.RAST.CDS.2497, ERR1204032.contigs.RAST.CDS.3008, ERR1204032.contigs.RAST.CDS.1549, ERR1204032.contigs.RAST.CDS.138, ERR1204032.contigs.RAST.CDS.2774, ERR1204032.contigs.RAST.CDS.2775, ERR1204032.contigs.RAST.CDS.2389, ERR1204032.contigs.RAST.CDS.212, ERR1204032.contigs.RAST.CDS.2627, ERR1204032.contigs.RAST.CDS.213, ERR1204032.contigs.RAST.CDS.3639, ERR1204032.contigs.RAST.CDS.3101, ERR1204032.contigs.RAST.CDS.139, ERR1204032.contigs.RAST.CDS.1597, ERR1204032.contigs.RAST.CDS.141, ERR1204032.contigs.RAST.CDS.1174, ERR1204032.contigs.RAST.CDS.2414, ERR1204032.contigs.RAST.CDS.3394, ERR1204032.contigs.RAST.CDS.556, ERR1204032.contigs.RAST.CDS.3100, ERR1204032.contigs.RAST.CDS.140

Subsystem: Glycolysis/gluconeogenesis